Pathway: Pentose and glucuronate interconversions - Pyrodictium delaneyi
KEGG pathway pdl00040
Organism: Pyrodictium delaneyi (Prokaryotes > Archaea > Thermoproteota > Pyrodictium)
Genes are placed on KEGG's reference pathway by orthology. The organism may not use every step.
Class: Metabolism > Carbohydrate metabolism

## Reactions
* 4-Deoxy-L-threo-hex-4-enopyranuronate <=> 5-Dehydro-4-deoxy-D-glucuronate (R13196, EC 4.2.99.25). Catalysed by unsaturated pyranuronate lyase: Pyrde_0887.
* D-Ribulose 1-phosphate <=> Glycerone phosphate + Glycolaldehyde (R12696, EC 4.1.2.17). Catalysed by L-fuculose-phosphate aldolase: Pyrde_1304.
